# RNA processing > pre-mRNA splicing > U12-type-intron-specific minor spliceosome

Organism: Chara braunii
Source: MapMan bin assignment (PLAZA 5.0)

RNA processing > pre-mRNA splicing > U12-type-intron-specific minor spliceosome > U11 small nuclear ribonucleoprotein particle (snRNP) (3):
CBR_g19868, CBR_g45167, CBR_g8884

RNA processing > pre-mRNA splicing > U12-type-intron-specific minor spliceosome > U11/U12 small nuclear ribonucleoprotein particle (snRNP) (4):
CBR_g12926, CBR_g41665, CBR_g48797, CBR_g49713

RNA processing > pre-mRNA splicing > U12-type-intron-specific minor spliceosome > splicing factor (RBM48) (1):
CBR_g19306

Identifier: 16.2.4
Parent bin: RNA processing > pre-mRNA splicing
Child terms with annotated genes: RNA processing > pre-mRNA splicing > U12-type-intron-specific minor spliceosome > U11 small nuclear ribonucleoprotein particle (snRNP) (3); RNA processing > pre-mRNA splicing > U12-type-intron-specific minor spliceosome > U11/U12 small nuclear ribonucleoprotein particle (snRNP) (4); RNA processing > pre-mRNA splicing > U12-type-intron-specific minor spliceosome > splicing factor (RBM48) (1)
